# CCN3
Organism: Callithrix jacchus

Receptors in cell-cell communication lists:
1. ITGA5: listed by ConnectomeDB2025; inferred from the human pair; PMID 12695522
2. ITGA6: listed by ConnectomeDB2025; inferred from the human pair; PMID 12695522
3. ITGAV: listed by ConnectomeDB2025; inferred from the human pair; PMID 12695522
4. ITGB1: listed by ConnectomeDB2025; inferred from the human pair; PMID 12695522
5. ITGB3: listed by ConnectomeDB2025; inferred from the human pair; PMID 12695522
6. NOTCH1: listed by ConnectomeDB2025; inferred from the human pair; PMID 12050162, 24308033